Proline biosynthesis in Methanomicrobium antiquum DSM 21220

Genome GCF_029633915.1 (Euryarchaeota); 1 of 4 orthologous groups present.

- ProC, Pyrroline-5-carboxylate reductase (COG0345; EC 1.5.1.2): L1994_RS05080 (WP_278100599.1, 273 aa)
Not found in this genome: ProB (COG0263), ProA (COG0014), OCDMu (COG2423)
